Cationic antimicrobial peptide (CAMP) resistance - Jeotgalibacillus malaysiensis
KEGG pathway jeo01503
Organism: Jeotgalibacillus malaysiensis (Prokaryotes > Bacteria > Bacilli > Jeotgalibacillus)
Projected from a reference pathway through KEGG orthologs, so not all of it need apply to this organism.
Class: Human Diseases > Drug resistance: antimicrobial

Genes
* JMA_01720: germination-specific N-acetylmuramoyl-L-alanine amidase CwlD [K01448; EC 3.5.1.28]
* JMA_23050: N-acetylmuramoyl-L-alanine amidase [K01448; EC 3.5.1.28]
* JMA_27760: hypothetical protein [K01448; EC 3.5.1.28]
* JMA_28600: hypothetical protein [K01448; EC 3.5.1.28]
* JMA_28830: hypothetical protein [K01448; EC 3.5.1.28]
* JMA_29620: N-acetylmuramoyl-L-alanine amidase [K01448; EC 3.5.1.28]
* JMA_07320: hypothetical protein [K04771; EC 3.4.21.107]
* JMA_14610: multidrug efflux pump [K18138]
